Oxidative phosphorylation in Halobacillus faecis

Class: Energy metabolism. Proteins placed by automatic annotation (unreviewed entries).

Member: cytochrome-c oxidase (EC 7.1.1.9). Genes: qoxB_2 (HFA01_30860, A0A511WUH2), ctaD (HFA01_35340, A0A511WZ34)
  4 Fe(II)-[cytochrome c] + O2 + 8 H(+)(in) = 4 Fe(III)-[cytochrome c] + 2 H2O + 4 H(+)(out) [RHEA:11436]
Member: cytochrome-c oxidase (EC 7.1.1.9). Genes: qoxB_1 (HFA01_08460, A0A511WN65)
  4 Fe(II)-[cytochrome c] + O2 + 8 H(+)(in) = 4 Fe(III)-[cytochrome c] + 2 H2O + 4 H(+)(out) [RHEA:11436]
  2 a quinol + O2 = 2 a quinone + 2 H2O [RHEA:55376]
